Organism: Phaeobacter porticola. Proteins placed by automatic annotation (unreviewed entries).

Member: 3-hydroxyacyl-CoA dehydrogenase (EC 1.1.1.35). Genes: fadJ (PhaeoP97_01199, A0A1L3I3C5), PhaeoP97_02945 (A0A1L3I873)
  a (3S)-3-hydroxyacyl-CoA + NAD(+) = a 3-oxoacyl-CoA + NADH + H(+) [RHEA:22432]
Other members. Genes: PhaeoP97_02264 (A0A1L3I6A9)

Pathway: fatty acid beta-oxidation (lipid metabolism) in Phaeobacter porticola.
